Pathway: Biotin metabolism - Planctopirus ephydatiae
KEGG pathway peh00780
Organism: Planctopirus ephydatiae (Prokaryotes > Bacteria > Planctomycetota > Planctopirus)
Derived from the reference map by orthology, which does not show that the pathway is active here.
Class: Metabolism > Metabolism of cofactors and vitamins

Biotin (vitamin H or vitamin B7) is the essential cofactor of biotin-dependent carboxylases, such as pyruvate carboxylase and acetyl-CoA carboxylase. Mammals cannot synthesize biotin, while in bacteria, fungi, and plants it is synthesized from pimelate thioester through different pathways. In E. coli and many organisms, pimelate thioester is derived from malonyl-ACP. The pathway starts with the methylation to malonyl-ACP methyl ester, followed by the fatty acid chain elongation cycle to form pimeloyl-ACP methyl ester, which is then demethylated to form pimeloyl-ACP. Pimeloyl-ACP is converted to biotin through the final four steps in the biotin bicyclic ring assembly, which are conserved among biotin-producing organisms. In B. subtilis, biotin is derived from pimeloyl-ACP formed by oxidative cleavage of long-chain acyl-ACPs. Some bacteria synthesize biotin from pimeloyl-CoA derived from pimelate. Biotin is covalently attached to biotin-dependent carboxylase by biotin protein ligase, also known as holocarboxylase synthase in mammals, to form an active holocarboxylase. After degradation of the biotinylated carboxylase into biocytin, it is further degraded by biotinidase to release free biotin, which is recycled in holocarboxylase synthesis. Biotin is catabolized by beta-oxidation of the valeric acid side chain or oxidation of sulfur in the heterocyclic ring.

[Pimeloyl-ACP biosynthesis, BioC-BioH pathway, malonyl-ACP => pimeloyl-ACP (module M00572, partly present)]
1. Malonyl-[acyl-carrier protein] => Malonyl-[acp] methyl ester. Reaction R09543. No gene is listed for this step.
2. Malonyl-[acp] methyl ester => 3-Ketoglutaryl-[acp] methyl ester. Malonyl-[acp] methyl ester + Malonyl-[acyl-carrier protein] <=> 3-Ketoglutaryl-[acp] methyl ester + CO2 + Acyl-carrier protein (R10115, EC 2.3.1.179, 2.3.1.41). Catalysed by 3-oxoacyl-[acyl-carrier-protein] synthase I: fabB_1 (Spb1_38090), fabB_2 (Spb1_38100); 3-oxoacyl-[acyl-carrier-protein] synthase II: Spb1_02820, fabF_1 (Spb1_25470), fabF_2 (Spb1_33340), fabF_3 (Spb1_33360), fabF_4 (Spb1_38050), fabF_5 (Spb1_38110), fabF_6 (Spb1_38570).
3. 3-Ketoglutaryl-[acp] methyl ester => 3-Hydroxyglutaryl-[acp] methyl ester. 3-Ketoglutaryl-[acp] methyl ester + NADPH + H+ <=> 3-Hydroxyglutaryl-[acp] methyl ester + NADP+ (R10116, EC 1.1.1.100). Catalysed by 3-oxoacyl-[acyl-carrier protein] reductase: fabG_1 (Spb1_05310), fabG_3 (Spb1_18140), fabG_4 (Spb1_28540), fabG_5 (Spb1_38260), fabG_6 (Spb1_38600).
4. 3-Hydroxyglutaryl-[acp] methyl ester => Enoylglutaryl-[acp] methyl ester. 3-Hydroxyglutaryl-[acp] methyl ester <=> Enoylglutaryl-[acp] methyl ester + H2O (R10117, EC 4.2.1.59). Catalysed by 3-hydroxyacyl-[acyl-carrier-protein] dehydratase: fabZ_1 (Spb1_38580), fabZ_2 (Spb1_38610), fabZ_3 (Spb1_40180).
5. Enoylglutaryl-[acp] methyl ester => Glutaryl-[acp] methyl ester. Enoylglutaryl-[acp] methyl ester + NADPH + H+ <=> Glutaryl-[acp] methyl ester + NADP+ (R10118, EC 1.3.1.10). Catalysed by enoyl-[acyl-carrier protein] reductase I: fabI (Spb1_02970).
6. Glutaryl-[acp] methyl ester => 3-Ketopimeloyl-[acp] methyl ester. Glutaryl-[acp] methyl ester + Malonyl-[acyl-carrier protein] <=> 3-Ketopimeloyl-[acp] methyl ester + CO2 + Acyl-carrier protein (R10119, EC 2.3.1.179, 2.3.1.41). Catalysed by 3-oxoacyl-[acyl-carrier-protein] synthase I: fabB_1, fabB_2; 3-oxoacyl-[acyl-carrier-protein] synthase II: Spb1_02820, fabF_1, fabF_2, fabF_3, fabF_4, fabF_5, fabF_6.
7. 3-Ketopimeloyl-[acp] methyl ester => 3-Hydroxypimeloyl-[acp] methyl ester. 3-Ketopimeloyl-[acp] methyl ester + NADPH + H+ <=> 3-Hydroxypimeloyl-[acp] methyl ester + NADP+ (R10120, EC 1.1.1.100). Catalysed by 3-oxoacyl-[acyl-carrier protein] reductase: fabG_1, fabG_3, fabG_4, fabG_5, fabG_6.
8. 3-Hydroxypimeloyl-[acp] methyl ester => Enoylpimeloyl-[acp] methyl ester. 3-Hydroxypimeloyl-[acp] methyl ester <=> Enoylpimeloyl-[acp] methyl ester + H2O (R10121, EC 4.2.1.59). Catalysed by 3-hydroxyacyl-[acyl-carrier-protein] dehydratase: fabZ_1, fabZ_2, fabZ_3.
9. Enoylpimeloyl-[acp] methyl ester => Pimeloyl-[acyl-carrier protein] methyl ester. Enoylpimeloyl-[acp] methyl ester + NADPH + H+ <=> Pimeloyl-[acyl-carrier protein] methyl ester + NADP+ (R10122, EC 1.3.1.10). Catalysed by enoyl-[acyl-carrier protein] reductase I: fabI.
10. Pimeloyl-[acyl-carrier protein] methyl ester => Pimeloyl-[acyl-carrier protein]. Pimeloyl-[acyl-carrier protein] methyl ester + H2O <=> Pimeloyl-[acyl-carrier protein] + Methanol (R09725, EC 3.1.1.85). Catalysed by pimeloyl-[acyl-carrier protein] methyl ester esterase: Spb1_33110.

[Biotin biosynthesis, pimeloyl-ACP/CoA => biotin (module M00123, partly present)]
1. Pimeloyl-[acyl-carrier protein] => 8-Amino-7-oxononanoate. Pimeloyl-[acyl-carrier protein] + L-Alanine <=> 8-Amino-7-oxononanoate + Acyl-carrier protein + CO2 (R10124, EC 2.3.1.47). Catalysed by 8-amino-7-oxononanoate synthase: bioF (Spb1_22770).
2. New starting compound: Pimeloyl-CoA => 8-Amino-7-oxononanoate. Pimeloyl-CoA + L-Alanine <=> 8-Amino-7-oxononanoate + CoA + CO2 (R03210, EC 2.3.1.47). Catalysed by 8-amino-7-oxononanoate synthase: bioF.
3. 8-Amino-7-oxononanoate => 7,8-Diaminononanoate. Reaction R03231. No gene is listed for this step.
4. 7,8-Diaminononanoate => Dethiobiotin. ATP + 7,8-Diaminononanoate + CO2 <=> ADP + Orthophosphate + Dethiobiotin (R03182, EC 6.3.3.3). Catalysed by dethiobiotin synthetase: bioD (Spb1_13150).
5. Dethiobiotin => Biotin. Dethiobiotin + Sulfur donor + 2 S-Adenosyl-L-methionine + 2 e- + 2 H+ <=> Biotin + 2 L-Methionine + 2 5'-Deoxyadenosine (R01078, EC 2.8.1.6). Catalysed by biotin synthase: bioB (Spb1_27520).

[Further reactions]
* 8-Amino-7-(carboxyamino)nonanoate => Dethiobiotin. 8-Amino-7-(carboxyamino)nonanoate + ATP <=> Dethiobiotin + ADP + Orthophosphate (R12934, EC 6.3.3.3). Catalysed by dethiobiotin synthetase: bioD.
* Biotin => Biotinyl-5'-AMP. ATP + Biotin <=> Diphosphate + Biotinyl-5'-AMP (R01074, EC 6.3.4.15). Catalysed by BirA family transcriptional regulator, biotin operon repressor / biotin---[acetyl-CoA-carboxylase] ligase: birA (Spb1_23940).
* Biotinyl-5'-AMP => Holo-[carboxylase]. Biotinyl-5'-AMP + Apo-[carboxylase] <=> AMP + Holo-[carboxylase] (R05145, EC 6.3.4.15). Catalysed by BirA family transcriptional regulator, biotin operon repressor / biotin---[acetyl-CoA-carboxylase] ligase: birA.

[Compounds on the reference map, across all species]
L-Lysine; Urea; Biotin; 7,8-Diaminononanoate; Pimeloyl-CoA; 8-Amino-7-oxononanoate; Malonyl-[acyl-carrier protein]; Biotinyl-CoA; Dethiobiotin; Pimelate; Biocytin; Biotinyl-5'-AMP; Holo-[carboxylase]; Malonyl-[acp] methyl ester; Pimeloyl-[acyl-carrier protein]; Pimeloyl-[acyl-carrier protein] methyl ester; 3-Ketoglutaryl-[acp] methyl ester; 3-Hydroxyglutaryl-[acp] methyl ester; Enoylglutaryl-[acp] methyl ester; Glutaryl-[acp] methyl ester; 3-Ketopimeloyl-[acp] methyl ester; 3-Hydroxypimeloyl-[acp] methyl ester; Enoylpimeloyl-[acp] methyl ester; Bisnorbiotin; Tetranorbiotin; Biotin sulfoxide; Biotin sulfone; Long-chain acyl-[acyl-carrier protein]; 8-Amino-7-(carboxyamino)nonanoate

[Related pathways]
* Fatty acid biosynthesis; Lysine degradation
